Proline biosynthesis in Pontibacter korlensis X14-1T

Genome GCF_000973725.1 (Bacteroidota); 3 of 4 orthologous groups present.

- ProB, Glutamate 5-kinase (COG0263; EC 2.7.2.11): PKOR_RS17175 (WP_046312368.1, 363 aa)
- ProA, Gamma-glutamyl phosphate reductase (COG0014; EC 1.2.1.41): PKOR_RS17180 (WP_046312369.1, 415 aa)
- ProC, Pyrroline-5-carboxylate reductase (COG0345; EC 1.5.1.2): PKOR_RS17170 (WP_046312367.1, 275 aa), PKOR_RS17840 (WP_046312479.1, 269 aa)
Not found in this genome: OCDMu (COG2423)
